# Amino acid metabolism > degradation > branched-chain amino acid > branched-chain alpha-keto acid dehydrogenase complex

Organism: Davidia involucrata
Source: MapMan bin assignment (PLAZA 5.0)

Amino acid metabolism > degradation > branched-chain amino acid > branched-chain alpha-keto acid dehydrogenase complex > E1 2-oxoisovalerate dehydrogenase subcomplex (1):
Dinv05313

Amino acid metabolism > degradation > branched-chain amino acid > branched-chain alpha-keto acid dehydrogenase complex > lipoamide acyltransferase component E2 (1):
- Dinv44356

Amino acid metabolism > degradation > branched-chain amino acid > branched-chain alpha-keto acid dehydrogenase complex > dihydrolipoamide dehydrogenase component E3 (2):
Dinv17913, Dinv29547

Identifier: 4.2.7.2
Parent bin: Amino acid metabolism > degradation > branched-chain amino acid
Child terms with annotated genes: Amino acid metabolism > degradation > branched-chain amino acid > branched-chain alpha-keto acid dehydrogenase complex > E1 2-oxoisovalerate dehydrogenase subcomplex (1); Amino acid metabolism > degradation > branched-chain amino acid > branched-chain alpha-keto acid dehydrogenase complex > lipoamide acyltransferase component E2 (1); Amino acid metabolism > degradation > branched-chain amino acid > branched-chain alpha-keto acid dehydrogenase complex > dihydrolipoamide dehydrogenase component E3 (2)
